Pyrimidine synthesis in Lachnospiraceae nov ERR2230058
Subsystem of AGORA2 Lachnospiraceae nov ERR2230058, a genome-scale metabolic model of Lachnospiraceae nov ERR2230058, version 2.01. It holds 12 reactions and 17 genes.
Reactions are grouped by the subsystem they have in other AGORA2 strains.

reaction | equation | compartment | EC | gene rule | PMID
CBPS: Carbamoyl-Phosphate Synthase (Glutamine-Hydrolysing) | 2 ATP + L-glutamine + H2O + Bicarbonate => 2 ADP + Carbamoyl phosphate + L-glutamate + 2 H+ + phosphate | cytoplasm | 6.3.5.5 | ERR2230058.contigs.RAST.CDS.2251 and ERR2230058.contigs.RAST.CDS.2252 | -
ASPCT: aspartate carbamoyltransferase | L-aspartate + Carbamoyl phosphate => N-Carbamoyl-L-aspartate + H+ + phosphate | cytoplasm | 2.1.3.2 | ERR2230058.contigs.RAST.CDS.1357 or ERR2230058.contigs.RAST.CDS.1358 | -
DHORTS: Dihydroorotase | (S)-dihydroorotate + H2O <=> N-Carbamoyl-L-aspartate + H+ | cytoplasm | 3.5.2.3 | ERR2230058.contigs.RAST.CDS.540 | -
CTPS2: CTP Synthase (Glutamine) | ATP + L-glutamine + H2O + UTP => ADP + CTP + L-glutamate + 2 H+ + phosphate | cytoplasm | 6.3.4.2 | ERR2230058.contigs.RAST.CDS.2494 | -
DHORD2: dihydoorotic acid dehydrogenase (quinone8) | (S)-dihydroorotate + Ubiquinone-8 => Orotate + Ubiquinol-8 | cytoplasm | 1.3.5.2 | (ERR2230058.contigs.RAST.CDS.778 or ERR2230058.contigs.RAST.CDS.542) and ERR2230058.contigs.RAST.CDS.543 | -
OROTPT: Orotidine-5-phosphate pyrophosphate phosphoribosyltransferase | Orotate + 5-Phospho-alpha-D-ribose 1-diphosphate => Orotidine 5-phosphate + Diphosphate | cytoplasm | 2.4.2.10 | ERR2230058.contigs.RAST.CDS.544 | -
OMPDC: Orotidine-5-Phosphate Decarboxylase | H+ + Orotidine 5-phosphate => CO2 + UMP | cytoplasm | 4.1.1.23 | ERR2230058.contigs.RAST.CDS.541 | -
DHORD5: dihydroorotic acid (menaquinone-8) | (S)-dihydroorotate + Menaquinone 8 => Menaquinol 8 + Orotate | cytoplasm | 1.3.5.2 | ERR2230058.contigs.RAST.CDS.543 and (ERR2230058.contigs.RAST.CDS.778 or ERR2230058.contigs.RAST.CDS.542) | -
URIK1: Uridine Kinase (ATP:Uridine) | ATP + Uridine => ADP + H+ + UMP | cytoplasm | 2.7.1.213, 2.7.1.48 | ERR2230058.contigs.RAST.CDS.1352 | -
URIK2: uridine kinase (GTP:Uridine) | GTP + Uridine => GDP + H+ + UMP | cytoplasm | 2.7.1.48 | ERR2230058.contigs.RAST.CDS.1352 | -
URIK3: uridine kinase (ITP:Uridine) | ITP(3-) + Uridine => H+ + IDP(3-) + UMP | cytoplasm | 2.7.1.48 | ERR2230058.contigs.RAST.CDS.1352 | -
YUMPS: yUMP synthetase | alpha-D-Ribose 5-phosphate + uracil <=> H2O + Pseudouridine 5-phosphate | cytoplasm | 4.2.1.70 | (ERR2230058.contigs.RAST.CDS.1200 and ERR2230058.contigs.RAST.CDS.856) or unknown genes and ERR2230058.contigs.RAST.CDS.2335 and ERR2230058.contigs.RAST.CDS.2334 and ERR2230058.contigs.RAST.CDS.2362) | -

Genes: ERR2230058.contigs.RAST.CDS.1357, ERR2230058.contigs.RAST.CDS.1358, ERR2230058.contigs.RAST.CDS.2251, ERR2230058.contigs.RAST.CDS.2252, ERR2230058.contigs.RAST.CDS.2494, ERR2230058.contigs.RAST.CDS.778, ERR2230058.contigs.RAST.CDS.542, ERR2230058.contigs.RAST.CDS.543, ERR2230058.contigs.RAST.CDS.540, ERR2230058.contigs.RAST.CDS.541, ERR2230058.contigs.RAST.CDS.544, ERR2230058.contigs.RAST.CDS.1352, ERR2230058.contigs.RAST.CDS.1200, ERR2230058.contigs.RAST.CDS.856, ERR2230058.contigs.RAST.CDS.2335, ERR2230058.contigs.RAST.CDS.2334, ERR2230058.contigs.RAST.CDS.2362